EMBL GEMs Legionella nautarum ATCC 49506: Alternate Carbon Metabolism
Organism: Legionella nautarum ATCC 49506
43 reactions and 45 genes.
The model file names no subsystems; reactions are grouped by the subsystem or pathway that their identifiers have in BiGG, VMH, KEGG or MetaCyc, so a group may be only a fragment of its pathway.

1. 3-hydroxycinnamate hydroxylase, EC 1.14.13.127
   3-hydroxycinnamic acid + H+ + NADH + O2 -> 2,3-dihydroxicinnamic acid + H2O + NAD+  (cytosol)
   Genes: WP_058504998.1

2. 2,3-dihydroxycinnamate 1,2-dioxygenase, EC 1.13.11.16
   2,3-dihydroxicinnamic acid + O2 -> H+ + 2-hydroxy-6-ketononatrienedioate  (cytosol)

3. 2-hydroxy-6-ketononotrienedioate hydrolase, EC 3.7.1.14
   H2O + 2-hydroxy-6-ketononatrienedioate -> Fumarate + H+ + 2-Oxopent-4-enoate  (cytosol)
   Genes: WP_065240222.1

4. 5-dehydro-D-gluconate reductase, EC 1.1.1.69
   5-Dehydro-D-gluconate + H+ + NADPH <-> D-Gluconate + NADP+  (cytosol)
   Genes: WP_058503103.1

5. Arabinose-5-phosphate isomerase, EC 5.3.1.13
   D-Ribulose 5-phosphate <-> D-Arabinose 5-phosphate  (cytosol)
   Genes: WP_058503124.1

6. N-acetylmuramate 6-phosphate hydrolase, EC 4.2.1.126
   N-acetylmuramate 6-phosphate + H2O -> N-Acetyl-D-glucosamine 6-phosphate + D-Lactate  (cytosol)

7. Alcohol dehydrogenase (glycerol), EC 1.1.1.72
   D-Glyceraldehyde + H+ + NADH <-> Glycerol + NAD+  (cytosol)
   Genes: WP_058504710.1 or WP_058505231.1

8. Glycerol kinase, EC 2.7.1.30
   ATP + Glycerol -> ADP + Glycerol 3-phosphate + H+  (cytosol)
   Genes: WP_058504215.1

9. Glycerol-3-phosphate dehydrogenase (NADP), EC 1.1.1.94
   Glycerol 3-phosphate + NADP+ <-> Dihydroxyacetone phosphate + H+ + NADPH  (cytosol)
   Genes: WP_058505593.1

10. Alcohol dehydrogenase (butanol), EC 1.1.1, 1.1.1.-
   NAD+ + Butanol <-> Butanal + H+ + NADH  (cytosol)
   Genes: WP_058504710.1

11. Aldehyde dehydrogenase (butanal, NAD)
   Butanal + H2O + NAD+ -> Butyrate (n-C4:0) + 2 H+ + NADH  (cytosol)
   Genes: WP_058505840.1 or WP_058506007.1

12. Allantoate amidohydrolase, EC 3.5.3.9
   Allantoate + 2 H+ + 2 H2O -> CO2 + 2 Ammonium + (-)-Ureidoglycolate  (cytosol)

13. L-fucose isomerase, EC 5.3.1.3
   D Arabinose <-> D-Ribulose  (cytosol)
   Genes: WP_058503680.1

14. L-arabinose isomerase, EC 5.3.1.4
   L-Arabinose <-> L-Ribulose  (cytosol)

15. L-ribulokinase (L-ribulose), EC 2.7.1.16
   ATP + L-Ribulose -> ADP + H+ + L-Ribulose 5-phosphate  (cytosol)

16. L-ribulose-phosphate 4-epimerase, EC 5.1.3.4
   L-Ribulose 5-phosphate <-> D-Xylulose 5-phosphate  (cytosol)
   Genes: WP_058505040.1

17. 3,5-cyclic-nucleotide phosphodiesterase
   H2O + Cyclic diguanosine monophosphate -> H+ + 5-Phosphoguanylyl(3->5)guanosine  (cytosol)
   Genes: WP_058503891.1 or WP_058504799.1 or WP_058505320.1 or WP_058505420.1 or WP_058505665.1 or WP_058505860.1 or WP_083503825.1

18. Fatty acid oxidation (Butanoyl-CoA )
   Butanoyl-CoA + FAD + H2O + NAD+ -> Acetoacetyl-CoA + FADH2 + H+ + NADH  (cytosol)
   Genes: WP_058504130.1 and WP_058504681.1

19. Glycerol-2-phosphate phosphatase, EC 3.1.3.19
   Glycerol 2-phosphate + H2O -> Glycerol + Phosphate  (cytosol)
   Genes: WP_058503209.1

20. Galactokinase, EC 2.7.1.6
   ATP + D-Galactose <-> ADP + Alpha-D-Galactose 1-phosphate + H+  (cytosol)

21. UDPglucose--hexose-1-phosphate uridylyltransferase, EC 2.7.7.12
   Alpha-D-Galactose 1-phosphate + UDPglucose <-> D-Glucose 1-phosphate + UDPgalactose  (cytosol)

22. UDPglucose 4-epimerase, EC 5.1.3.2
   UDPglucose <-> UDPgalactose  (cytosol)
   Genes: WP_058503277.1 or WP_058503946.1 or WP_058505828.1

23. 4-hydroxy-2-oxopentanoate aldolase, EC 4.1.3.39
   4-Hydroxy-2-oxopentanoate -> Acetaldehyde + Pyruvate  (cytosol)
   Genes: WP_058505949.1

24. Aldehyde dehydrogenase (acetaldehyde, NAD), EC 1.2.1.5
   Acetaldehyde + H2O + NAD+ -> Acetate + 2 H+ + NADH  (cytosol)
   Genes: WP_058504368.1 or WP_058505840.1 or WP_058506007.1

25. Methylisocitrate lyase, EC 4.1.3.30
   Methylisocitrate <-> Pyruvate + Succinate  (cytosol)
   Genes: WP_058504625.1

26. Propanoyl-CoA: succinate CoA-transferase, EC 2.8.3.1
   Propanoyl-CoA + Succinate -> Propionate (n-C3:0) + Succinyl-CoA  (cytosol)
   Genes: WP_058505176.1

27. Acetate-CoA ligase (ADP-forming), EC 6.2.1.13
   ATP + CoA + Propionate (n-C3:0) -> ADP + Phosphate + Propanoyl-CoA  (cytosol)
   Genes: WP_058505075.1

28. 2-methylcitrate synthase, EC 2.3.3.5
   H2O + Oxaloacetate + Propanoyl-CoA -> 2-Methylcitrate + CoA + H+  (cytosol)
   Genes: WP_058504624.1

29. 2-methylcitrate dehydratase, EC 4.2.1.79
   2-Methylcitrate -> Cis-2-Methylaconitate + H2O  (cytosol)
   Genes: WP_058504623.1

30. 2-methylisocitrate dehydratase, EC 4.2.1.99
   Cis-2-Methylaconitate + H2O <-> Methylisocitrate  (cytosol)
   Genes: WP_058504168.1 or WP_058504361.1

31. Phosphate acetyltransferase, EC 2.3.1.8
   Phosphate + Propanoyl-CoA -> CoA + Propanoyl phosphate  (cytosol)
   Genes: WP_058504629.1

32. Propionate kinase, EC 2.7.2.15
   ADP + Propanoyl phosphate <-> ATP + Propionate (n-C3:0)  (cytosol)
   Genes: WP_058504630.1 or WP_058504963.1

33. Hydroxypyruvate reductase (NADH), EC 1.1.1.81
   H+ + Hydroxypyruvate + NADH -> (R)-Glycerate + NAD+  (cytosol)
   Genes: WP_058505213.1

34. Ketoinositol reductase
   Myo-Inositol + NADP+ <-> H+ + NADPH + 2-Inosose  (cytosol)
   Genes: WP_058503779.1

35. Lactaldehyde dehydrogenase, EC 1.2.1.22
   H2O + L-Lactaldehyde + NAD+ -> 2 H+ + L-Lactate + NADH  (cytosol)
   Genes: WP_058505231.1 or WP_058505840.1 or WP_058506007.1

36. Lacaldehyde reductase (S-propane-1,2-diol forming), EC 1.1.1.77
   H+ + L-Lactaldehyde + NADH <-> (S)-Propane-1,2-diol + NAD+  (cytosol)

37. Phosphoglycolate phosphatase, EC 3.1.3.18
   2-Phosphoglycolate + H2O -> Glycolate + Phosphate  (cytosol)
   Genes: WP_058505599.1 or WP_058505810.1

38. Phosphomannomutase, EC 5.4.2.8
   D-Mannose 1-phosphate <-> D-Mannose 6-phosphate  (cytosol)
   Genes: WP_058504983.1

39. Phosphopentomutase, EC 5.4.2, 5.4.2.2, 5.4.2.7
   Alpha-D-Ribose 1-phosphate <-> Alpha-D-Ribose 5-phosphate  (cytosol)
   Genes: WP_058505868.1

40. Phosphopentomutase 2 (deoxyribose), EC 5.4.2.7
   2-Deoxy-D-ribose 1-phosphate <-> 2-Deoxy-D-ribose 5-phosphate  (cytosol)
   Genes: WP_058505868.1

41. Deoxyribose-phosphate aldolase, EC 4.1.2.4
   2-Deoxy-D-ribose 5-phosphate -> Acetaldehyde + Glyceraldehyde 3-phosphate  (cytosol)
   Genes: WP_065240251.1

42. Ribokinase, EC 2.7.1.15
   ATP + D-Ribose -> ADP + H+ + Alpha-D-Ribose 5-phosphate  (cytosol)
   Genes: WP_065240261.1

43. 3-methyl-2-oxopentanoate dehydrogenase (ferredoxin)
   (S)-3-Methyl-2-oxopentanoate + CoA + Ferredoxin (oxidized form 4:2) <-> CO2 + H+ + 2-Methylbutanoyl-CoA + Ferredoxin (reduced form 4:2)  (cytosol)